RNA biosynthesis > transcriptional regulation > transcriptional co-activator (P15)
Glycine max, MapMan bin assignment (PLAZA 5.0)

Identifier: 15.5.53
Parent bin: RNA biosynthesis > transcriptional regulation

Genes assigned to this bin (6):
LOC100305633, LOC100499671, LOC100499936, LOC100800963, LOC100818901, LOC100820368
